Murein Recycling in Caulobacter vibrioides T5M6
Subsystem of EMBL GEMs Caulobacter vibrioides T5M6, a genome-scale metabolic model of Caulobacter vibrioides T5M6. It holds 28 reactions and 18 genes.
The model file names no subsystems; reactions are grouped by the subsystem or pathway that their identifiers have in BiGG, VMH, KEGG or MetaCyc, so a group may be only a fragment of its pathway.

1. D-alanine-D-alanine dipeptidase (ALAALAD), EC 3.4.13.22
   D-Alanyl-D-alanine + H2O → 2 D-Alanine  (cytosol)
   Genes: WP_082656686.1

2. Murein D,D-endopeptidase (murein4px4px4p) (periplasm) (MDDEP4pp)
   H2O + Three disacharide linked murein units (tetrapeptide crosslinked tetrapeptide (A2pm->D-ala) & tetrapeptide corsslinked tetrapeptide (A2pm->D-ala)) (middle of chain) → Three disacharide linked murein units (tetrapeptide crosslinked tetrapeptide (A2pm->D-ala), one uncrosslinked tetrapaptide) (middle of chain)  (periplasm)

3. Murein lytic transglycosylase (murein4px4p4p) (periplasm) (MLTGY4pp)
   Three disacharide linked murein units (tetrapeptide crosslinked tetrapeptide (A2pm->D-ala), one uncrosslinked tetrapaptide) (middle of chain) → N-Acetyl-D-glucosamine(anhydrous)N-Acetylmuramyl-tetrapeptide + Two disacharide linked murein units, tetrapeptide corsslinked tetrapeptide (A2pm->D-ala) (middle of chain)  (periplasm)
   Genes: WP_058347124.1 or WP_058348013.1 or WP_058349777.1 or WP_082656629.1

4. N-Acetyl-D-glucosamine(anhydrous)N-Acetylmuramyl-tetrapeptide amidase (periplasm) (AGM4PApp)
   N-Acetyl-D-glucosamine(anhydrous)N-Acetylmuramyl-tetrapeptide + H2O → L-alanine-D-glutamate-meso-2,6-diaminoheptanedioate-D-alanine + N-Acetyl-D-glucosamine(anhydrous)N-Acetylmuramic acid  (periplasm)
   Genes: WP_058348344.1 or WP_058349172.1

5. Tetrapeptide (LalaDgluMdapDala) transport via ABC system (periplasm) (4PEPTabcpp)
   ATP [cytosol] + H2O [cytosol] + L-alanine-D-glutamate-meso-2,6-diaminoheptanedioate-D-alanine [periplasm] → L-alanine-D-glutamate-meso-2,6-diaminoheptanedioate-D-alanine [cytosol] + ADP [cytosol] + H+ [cytosol] + Phosphate [cytosol]

6. Tetrapeptide L,D-carboxypeptidase (4PCP)
   L-alanine-D-glutamate-meso-2,6-diaminoheptanedioate-D-alanine + H2O → L-alanine-D-glutamate-meso-2,6-diaminoheptanedioate + D-Alanine  (cytosol)

7. L-alanyl-gamma-D-glutamyl-meso-diaminopimelate hydrolase (LADGMDH)
   L-alanine-D-glutamate-meso-2,6-diaminoheptanedioate + H2O → Meso-2,6-Diaminoheptanedioate + L-alanine-D-glutamate  (cytosol)

8. L-alanyl-gamma-glutamate epimerase (ALAGLUE), EC 5.1.1.20
   L-alanine-D-glutamate ⇌ L-alanine-L-glutamate  (cytosol)
   Genes: WP_058346593.1

9. L-alanyl-gamma-L-glutamate peptidase (LALGP), EC 3.4.13.18
   L-alanine-L-glutamate + H2O → L-Alanine + L-Glutamate  (cytosol)

10. GlcNAc-anhMurNAc transport in via proton symport (periplasm) (AGMt2pp)
   N-Acetyl-D-glucosamine(anhydrous)N-Acetylmuramic acid [periplasm] + H+ [periplasm] → N-Acetyl-D-glucosamine(anhydrous)N-Acetylmuramic acid [cytosol] + H+ [cytosol]
   Genes: WP_058349154.1

11. N-Acetyl-D-glucosamine(anhydrous)N-Acetylmuramyl beta -1,4-N-acetylglucosaminidase (AGMH)
   N-Acetyl-D-glucosamine(anhydrous)N-Acetylmuramic acid + H2O → N-Acetyl-D-glucosamine + 1,6-anhydrous-N-Acetylmuramate  (cytosol)
   Genes: WP_058348170.1 or WP_058349439.1

12. N-acetylglucosamine kinase (ACGAMK), EC 2.7.1.59
   N-Acetyl-D-glucosamine + ATP → N-Acetyl-D-glucosamine 6-phosphate + ADP + H+  (cytosol)

13. 1,6-anhydrous-N-Acetylmuramate kinase (ANHMK)
   1,6-anhydrous-N-Acetylmuramate + ATP + H2O → N-acetylmuramate 6-phosphate + ADP + H+  (cytosol)
   Genes: WP_082656645.1

14. GlcNAc-anhMurNAc tetrapeptide transport in via proton symport (periplasm) (AGM4Pt2pp)
   N-Acetyl-D-glucosamine(anhydrous)N-Acetylmuramyl-tetrapeptide [periplasm] + H+ [periplasm] → N-Acetyl-D-glucosamine(anhydrous)N-Acetylmuramyl-tetrapeptide [cytosol] + H+ [cytosol]
   Genes: WP_058349154.1

15. N-Acetyl-D-glucosamine(anhydrous)N-Acetylmuramyl-tetrapeptide amidase (AGM4PA)
   N-Acetyl-D-glucosamine(anhydrous)N-Acetylmuramyl-tetrapeptide + H2O → L-alanine-D-glutamate-meso-2,6-diaminoheptanedioate-D-alanine + N-Acetyl-D-glucosamine(anhydrous)N-Acetylmuramic acid  (cytosol)
   Genes: WP_058349172.1 or WP_058349921.1

16. N-Acetyl-D-glucosamine(anhydrous)N-Acetylmuramyl-tetrapeptide beta -1,4-N-acetylglucosaminidase (AGM4PH)
   N-Acetyl-D-glucosamine(anhydrous)N-Acetylmuramyl-tetrapeptide + H2O → N-Acetyl-D-glucosamine + 1,6-anhydrous-N-Acetylmuramyl-tetrapeptide  (cytosol)
   Genes: WP_058348170.1 or WP_058349439.1

17. Anhydrous-N-Acetylmuramyl-tetrapeptide amidase (AM4PA)
   1,6-anhydrous-N-Acetylmuramyl-tetrapeptide + H2O → L-alanine-D-glutamate-meso-2,6-diaminoheptanedioate-D-alanine + 1,6-anhydrous-N-Acetylmuramate  (cytosol)
   Genes: WP_058349172.1 or WP_058349921.1

18. Murein D,D-endopeptidase (murein4px4p) (periplasm) (MDDEP1pp)
   H2O + Two disacharide linked murein units, tetrapeptide corsslinked tetrapeptide (A2pm->D-ala) (middle of chain) → Two linked disacharide tetrapeptide murein units (uncrosslinked, middle of chain)  (periplasm)

19. Murein lytic transglycosylase (murein4p4p) (periplasm) (MLTGY1pp)
   Two linked disacharide tetrapeptide murein units (uncrosslinked, middle of chain) → 2 N-Acetyl-D-glucosamine(anhydrous)N-Acetylmuramyl-tetrapeptide  (periplasm)
   Genes: WP_058347124.1 or WP_058348013.1 or WP_058349777.1 or WP_082656629.1

20. Murein L,D-endopeptidase (murein5px3p) (periplasm) (MLDEP2pp)
   H2O + Two disacharide linked murein units, pentapeptide corsslinked tripeptide (A2pm->A2pm) (middle of chain) → Two linked disacharide pentapeptide and tripeptide murein units (uncrosslinked, middle of chain)  (periplasm)
   Genes: WP_058348340.1 or WP_058348346.1 or WP_058348729.1 or WP_058349226.1 or WP_058349416.1

21. Murein lytic transglycosylase (murein4p3p) (periplasm) (MLTGY2pp)
   Two linked disacharide tetrapeptide and tripeptide murein units (uncrosslinked, middle of chain) → N-Acetyl-D-glucosamine(anhydrous)N-Acetylmuramyl-tripeptide + N-Acetyl-D-glucosamine(anhydrous)N-Acetylmuramyl-tetrapeptide  (periplasm)
   Genes: WP_058347124.1 or WP_058348013.1 or WP_058349777.1 or WP_082656629.1

22. N-Acetyl-D-glucosamine(anhydrous)N-Acetylmuramyl-tripeptide amidase (periplasm) (AGM3PApp)
   N-Acetyl-D-glucosamine(anhydrous)N-Acetylmuramyl-tripeptide + H2O → L-alanine-D-glutamate-meso-2,6-diaminoheptanedioate + N-Acetyl-D-glucosamine(anhydrous)N-Acetylmuramic acid  (periplasm)
   Genes: WP_058348344.1 or WP_058349172.1

23. Tripeptide (LalaDgluMdap) transport via ABC system (periplasm) (3PEPTabcpp)
   ATP [cytosol] + H2O [cytosol] + L-alanine-D-glutamate-meso-2,6-diaminoheptanedioate [periplasm] → L-alanine-D-glutamate-meso-2,6-diaminoheptanedioate [cytosol] + ADP [cytosol] + H+ [cytosol] + Phosphate [cytosol]

24. GlcNAc-anhMurNAc tripeptide transport in via proton symport (periplasm) (AGM3Pt2pp)
   N-Acetyl-D-glucosamine(anhydrous)N-Acetylmuramyl-tripeptide [periplasm] + H+ [periplasm] → N-Acetyl-D-glucosamine(anhydrous)N-Acetylmuramyl-tripeptide [cytosol] + H+ [cytosol]
   Genes: WP_058349154.1

25. N-Acetyl-D-glucosamine(anhydrous)N-Acetylmuramyl-tripeptide amidase (AGM3PA)
   N-Acetyl-D-glucosamine(anhydrous)N-Acetylmuramyl-tripeptide + H2O → L-alanine-D-glutamate-meso-2,6-diaminoheptanedioate + N-Acetyl-D-glucosamine(anhydrous)N-Acetylmuramic acid  (cytosol)
   Genes: WP_058349172.1 or WP_058349921.1

26. N-Acetyl-D-glucosamine(anhydrous)N-Acetylmuramyl-tripeptide beta -1,4-N-acetylglucosaminidase (AGM3PH)
   N-Acetyl-D-glucosamine(anhydrous)N-Acetylmuramyl-tripeptide + H2O → N-Acetyl-D-glucosamine + 1,6-anhydrous-N-Acetylmuramyl-tripeptide  (cytosol)
   Genes: WP_058348170.1 or WP_058349439.1

27. Anhydrous-N-Acetylmuramyl-tripeptide amidase (AM3PA)
   1,6-anhydrous-N-Acetylmuramyl-tripeptide + H2O → L-alanine-D-glutamate-meso-2,6-diaminoheptanedioate + 1,6-anhydrous-N-Acetylmuramate  (cytosol)
   Genes: WP_058349172.1 or WP_058349921.1

28. Murein lytic transglycosylase (murein3p3p) (periplasm) (MLTGY3pp)
   Two linked disacharide tripeptide murein units (uncrosslinked, middle of chain) → 2 N-Acetyl-D-glucosamine(anhydrous)N-Acetylmuramyl-tripeptide  (periplasm)
   Genes: WP_058347124.1 or WP_058348013.1 or WP_058349777.1 or WP_082656629.1